Organism: Salicibibacter halophilus. Proteins placed by automatic annotation (unreviewed entries).

Member: GTP 3',8-cyclase (EC 4.1.99.22). Genes: moaA (EPH95_13990, A0A514LK23)
  GTP + AH2 + S-adenosyl-L-methionine = (8S)-3',8-cyclo-7,8-dihydroguanosine 5'-triphosphate + 5'-deoxyadenosine + L-methionine + A + H(+) [RHEA:49576]
Member: cyclic pyranopterin monophosphate synthase (EC 4.6.1.17). Genes: moaC (EPH95_13975, A0A514LJY0)
  (8S)-3',8-cyclo-7,8-dihydroguanosine 5'-triphosphate = cyclic pyranopterin phosphate + diphosphate [RHEA:49580]
Other members. Genes: moaD (EPH95_14015, A0A514LJZ1), EPH95_13985 (A0A514LK07)

Pathway: molybdopterin biosynthesis (cofactor biosynthesis) in Salicibibacter halophilus.
